# Propanoate metabolism - Nocardia yamanashiensis
KEGG pathway nya00640
Organism: Nocardia yamanashiensis (Prokaryotes > Bacteria > Actinomycetota > Nocardia)
Derived from the reference map by orthology, which does not show that the pathway is active here.
Class: Metabolism > Carbohydrate metabolism

Propanoyl-CoA metabolism, propanoyl-CoA => succinyl-CoA (module M00741, complete in this genome)
(1) Propanoyl-CoA => (S)-Methylmalonyl-CoA. ATP + Propanoyl-CoA + HCO3- <=> ADP + Orthophosphate + (S)-Methylmalonyl-CoA (R01859, EC 6.4.1.3). Catalysed by acetyl-CoA/propionyl-CoA/long-chain acyl-CoA carboxylase, biotin carboxylase, biotin carboxyl carrier protein: LTV02_25835; acetyl-CoA/propionyl-CoA carboxylase carboxyl transferase subunit: LTV02_18075; propionyl-CoA/long-chain acyl-CoA carboxylase carboxyl transferase subunit: LTV02_25860.
(2) (S)-Methylmalonyl-CoA <=> (R)-Methylmalonyl-CoA. (R)-Methylmalonyl-CoA <=> (S)-Methylmalonyl-CoA (R02765, EC 5.1.99.1). Catalysed by methylmalonyl-CoA/ethylmalonyl-CoA epimerase: mce (LTV02_36105).
(3) (R)-Methylmalonyl-CoA <=> Succinyl-CoA (R00833, EC 5.4.99.2). Catalysed by methylmalonyl-CoA mutase: LTV02_09270, scpA (LTV02_09275).

Further reactions
- Propanoyl-CoA <=> Propenoyl-CoA. Propanoyl-CoA + Oxygen <=> Propenoyl-CoA + Hydrogen peroxide (R12356, EC 1.3.3.6). Catalysed by acyl-CoA oxidase: LTV02_08245, LTV02_14385.
- Propenoyl-CoA <=> 3-Hydroxypropionyl-CoA. 3-Hydroxypropionyl-CoA <=> Propenoyl-CoA + H2O (R03045, EC 4.2.1.17). Catalysed by enoyl-CoA hydratase: LTV02_25515, LTV02_04645, LTV02_00115; 3-hydroxyacyl-CoA dehydrogenase / enoyl-CoA hydratase / 3-hydroxybutyryl-CoA epimerase: LTV02_37545, LTV02_30160.
- 3-Oxopropanoate => Acetyl-CoA. 3-Oxopropanoate + CoA + NAD+ <=> Acetyl-CoA + CO2 + NADH + H+ (R00705, EC 1.2.1.18, 1.2.1.27). Catalysed by malonate-semialdehyde dehydrogenase (acetylating) / methylmalonate-semialdehyde dehydrogenase: LTV02_01980, LTV02_25535.
- 3-Oxopropanoate => Acetyl-CoA. 3-Oxopropanoate + CoA + NADP+ <=> Acetyl-CoA + CO2 + NADPH + H+ (R00706, EC 1.2.1.18). Catalysed by malonate-semialdehyde dehydrogenase (acetylating) / methylmalonate-semialdehyde dehydrogenase: LTV02_01980, LTV02_25535.
- 2-Methylcitrate => (Z)-But-2-ene-1,2,3-tricarboxylate. 2-Methylcitrate <=> (Z)-But-2-ene-1,2,3-tricarboxylate + H2O (R04424, EC 4.2.1.79). Catalysed by 2-methylcitrate dehydratase: LTV02_01065.
- (2S,3R)-3-Hydroxybutane-1,2,3-tricarboxylate <=> Succinate. (2S,3R)-3-Hydroxybutane-1,2,3-tricarboxylate <=> Pyruvate + Succinate (R00409, EC 4.1.3.30). Catalysed by methylisocitrate lyase: prpB (LTV02_01075).
- Propanoyl-CoA <=> Propionyladenylate. Propionyladenylate + CoA <=> AMP + Propanoyl-CoA (R00926, EC 6.2.1.1, 6.2.1.17). Catalysed by acetyl-CoA synthetase: acs (LTV02_34755), LTV02_19205, LTV02_23480, acs (LTV02_29585); propionyl-CoA synthetase: LTV02_27845.
- Propionyladenylate <=> Propanoate. ATP + Propanoate <=> Diphosphate + Propionyladenylate (R01354, EC 6.2.1.1, 6.2.1.17). Catalysed by acetyl-CoA synthetase: acs, LTV02_19205, LTV02_23480; propionyl-CoA synthetase: LTV02_27845.
- Propanoyl phosphate <=> Propanoyl-CoA. Propanoyl-CoA + Orthophosphate <=> Propanoyl phosphate + CoA (R00921, EC 2.3.1.8). Catalysed by phosphate acetyltransferase: pta (LTV02_33375).
- Thiamin diphosphate + 2-Oxobutanoate => 2-(alpha-Hydroxypropyl)thiamine diphosphate. 2-Oxobutanoate + Thiamin diphosphate <=> 2-(alpha-Hydroxypropyl)thiamine diphosphate + CO2 (R10996, EC 1.2.4.4). Catalysed by 2-oxoisovalerate dehydrogenase E1 component subunit alpha: pdhA (LTV02_25635); 2-oxoisovalerate dehydrogenase E1 component subunit beta: LTV02_25640; 2-oxoisovalerate dehydrogenase E1 component: LTV02_07310.
- 2-(alpha-Hydroxypropyl)thiamine diphosphate + Enzyme N6-(lipoyl)lysine <=> Enzyme N6-(S-propyldihydrolipoyl)lysine + Thiamin diphosphate (R10997, EC 1.2.4.4). Catalysed by 2-oxoisovalerate dehydrogenase E1 component subunit alpha: pdhA; 2-oxoisovalerate dehydrogenase E1 component subunit beta: LTV02_25640; 2-oxoisovalerate dehydrogenase E1 component: LTV02_07310.
- Enzyme N6-(S-propyldihydrolipoyl)lysine => Enzyme N6-(dihydrolipoyl)lysine + Propanoyl-CoA. Propanoyl-CoA + Enzyme N6-(dihydrolipoyl)lysine <=> CoA + Enzyme N6-(S-propyldihydrolipoyl)lysine (R10998, EC 2.3.1.168). Catalysed by 2-oxoisovalerate dehydrogenase E2 component (dihydrolipoyl transacylase): LTV02_25645.
- Enzyme N6-(dihydrolipoyl)lysine => Enzyme N6-(lipoyl)lysine. Enzyme N6-(dihydrolipoyl)lysine + NAD+ <=> Enzyme N6-(lipoyl)lysine + NADH + H+ (R07618, EC 1.8.1.4). Catalysed by dihydrolipoyl dehydrogenase: lpdA (LTV02_25175).
- Propanoate <=> Propanoyl phosphate. ATP + Propanoate <=> ADP + Propanoyl phosphate (R01353, EC 2.7.2.1). Catalysed by acetate kinase: LTV02_33380.
- Propenoyl-CoA => Propanoyl-CoA. Propanoyl-CoA + NADP+ <=> Propenoyl-CoA + NADPH + H+ (R00919, EC 1.3.1.-). Catalysed by acrylyl-CoA reductase (NADPH): LTV02_31885.
- beta-Alanine <=> 3-Oxopropanoate. beta-Alanine + 2-Oxoglutarate <=> 3-Oxopropanoate + L-Glutamate (R00908, EC 2.6.1.19). Catalysed by 4-aminobutyrate aminotransferase / (S)-3-amino-2-methylpropionate transaminase / 5-aminovalerate transaminase: gabT (LTV02_16925).
- Acetyl-CoA => Malonyl-CoA. ATP + Acetyl-CoA + HCO3- <=> ADP + Orthophosphate + Malonyl-CoA (R00742, EC 6.4.1.2). Catalysed by acetyl-CoA/propionyl-CoA/long-chain acyl-CoA carboxylase, biotin carboxylase, biotin carboxyl carrier protein: LTV02_25835; acetyl-CoA/propionyl-CoA carboxylase carboxyl transferase subunit: LTV02_18075.
- (S)-Methylmalonate semialdehyde => Propanoyl-CoA. (S)-Methylmalonate semialdehyde + CoA + NAD+ <=> Propanoyl-CoA + CO2 + NADH + H+ (R00935, EC 1.2.1.27). Catalysed by malonate-semialdehyde dehydrogenase (acetylating) / methylmalonate-semialdehyde dehydrogenase: LTV02_01980, LTV02_25535.
- Succinate <=> Succinyl-CoA. ATP + Succinate + CoA <=> ADP + Orthophosphate + Succinyl-CoA (R00405, EC 6.2.1.5). Catalysed by succinyl-CoA synthetase alpha subunit: sucD (LTV02_23325); succinyl-CoA synthetase beta subunit: sucC (LTV02_23330).

Modules complete in this genome
- Propanoyl-CoA metabolism, propanoyl-CoA => succinyl-CoA (M00741)
- Methylcitrate cycle (M00982)
